Organism: Rhodococcus wratislaviensis. Proteins placed by automatic annotation (unreviewed entries).

Sub-pathway: UDP-alpha-D-glucuronate from UDP-alpha-D-glucose
Step 1 of 1: UDP-glucose 6-dehydrogenase (EC 1.1.1.22). Genes: Rhow_003084 (A0A402C7F9), Rhow_008386 (A0A402CKL7)
  UDP-alpha-D-glucose + 2 NAD(+) + H2O = UDP-alpha-D-glucuronate + 2 NADH + 3 H(+) [RHEA:23596]

Pathway: UDP-alpha-D-glucuronate biosynthesis (nucleotide-sugar biosynthesis) in Rhodococcus wratislaviensis.
